K4AT12
Organism: Solanum lycopersicum

Ligands in cell-cell communication lists:
K4AZD2: listed by PlantPhoneDB; from orthologs
K4B2Q0: listed by PlantPhoneDB; from orthologs
K4C9H2: listed by PlantPhoneDB; from orthologs